Organism: Olea europaea
Source: MapMan bin assignment (PLAZA 5.0)

Genes assigned to this bin (2):
- Oeu006406.2
- Oeu035683.2

MapMan bin: Protein biosynthesis > translation initiation > Pre-Initiation Complex (PIC) module > eIF2 Met-tRNA binding factor activity > eIF2 Met-tRNA binding factor complex > component eIF2-gamma
Identifier: 17.4.1.2.1.3
Parent bin: Protein biosynthesis > translation initiation > Pre-Initiation Complex (PIC) module > eIF2 Met-tRNA binding factor activity > eIF2 Met-tRNA binding factor complex
